A KEGG organism pathway
Organism: Amphimedon queenslandica (sponge) (Eukaryotes > Animals > other Metazoa > Poriferans)
The steps and any description are KEGG's general ones. This genome's genes are matched to them by orthology.

## Interactions and regulation (reference wiring, genes placed by orthology)
- 100637153 [TGFBR1]/100637532 [TGFBR1]/100637658 [TGFBR1] phosphorylates 105312557 [SMAD3].
- 100639279 [SH3GL]/100636751 [SH3GLB1] binds 100637905 [EGFR]/100633582 [FGFR2]/100633399 [FGFR4].
- The complex of 100640822 [EPN] + 100635938 [EPS15] binds 100637905 [EGFR]/100633582 [FGFR2]/100633399 [FGFR4].
- 100641169 [RNF41]/100632439 [SMURF]/100636847 [WWP1] ubiquitinates 100637905 [EGFR]/100633582 [FGFR2]/100633399 [FGFR4].
- 100637739 [VPS45] binds 105312761 [RBSN].
- 105312761 [RBSN] binds 100636011 [EHD1].
- 100641684 [CHMP5] binds 100635058 [VPS4].
- 100635058 [VPS4] binds 100634739 [VTA1].
- 105316090 [CHMP7]/109587693 [CHMP7] binds 100635422 [CHMP4A_B].
- 100635422 [CHMP4A_B] binds 100639312 [PDCD6IP].
- 100631441 [CHMP1]/100637477 [CHMP1]/100638281 [CHMP1] binds the complex of 100635058 [VPS4] + 100634739 [VTA1] and 100632271 [CHMP2A] group (100632271 [CHMP2A], 100637450 [CHMP2A], 100636792 [CHMP2B], 100640259 [CHMP2B]).
- 100640026 [HGS] binds 105312180 [STAM].
- 100636877 [FAM125] binds 100639312 [PDCD6IP].

## Genes
- 100637871: ADP-ribosylation factor 6 [K07941]
- 109580456: phosphatidylinositol 4-phosphate 5-kinase type-1 alpha-like [K00889; EC 2.7.1.68]
- 100631828: phospholipase D1-like [K01115; EC 3.1.4.4]
- 100642020: phospholipase D1-like [K01115; EC 3.1.4.4]
- 100631861: clathrin heavy chain 1-like [K04646]
- 100640247: AP-2 complex subunit alpha-1-like [K11824]
- 100641065: AP-2 complex subunit alpha-2-like [K11824]
- 100635998: AP-2 complex subunit mu-like [K11826]
- 100634202: AP-2 complex subunit sigma [K11827]
- 100637153: bone morphogenetic protein receptor type-1B-like [K04674; EC 2.7.11.30]
- 100637532: TGF-beta receptor type-1-like [K04674; EC 2.7.11.30]
- 100637658: TGF-beta receptor type-1-like [K04674; EC 2.7.11.30]
- 105312557: mothers against decapentaplegic homolog 3-like [K23605]
- 100637905: epidermal growth factor receptor-like [K04361; EC 2.7.10.1]
- 100633582: tyrosine kinase receptor Cad96Ca-like [K05093; EC 2.7.10.1]
- 100633399: fibroblast growth factor receptor 4-like isoform X1 [K05095; EC 2.7.10.1]
- 100639279: endophilin-A3-like [K11247]
- 100636751: endophilin-B1-like isoform X1 [K11248]
- 100633164: amphiphysin-like isoform X2 [K12562]
- 100640822: epsin-1-like isoform X2 [K12471]
- 100635938: epidermal growth factor receptor substrate 15-like 1 [K12472]
- 105314837: spartin-like [K19366]
- 105315343: spartin-like [K19366]
- 100641169: E3 ubiquitin-protein ligase NRDP1-like [K11981; EC 2.3.2.27]
- 100632439: E3 ubiquitin-protein ligase SMURF1-like [K04678; EC 2.3.2.26]
- 100636847: NEDD4-like E3 ubiquitin-protein ligase WWP1 [K05633; EC 2.3.2.26]
- 100635954: uncharacterized protein LOC100635954 [K12474]
- 100640843: low density lipoprotein receptor adapter protein 1-A-like [K12474]
- 100638292: beta-adrenergic receptor kinase 1 [K00910; EC 2.7.11.15]
- 100637826: G protein-coupled receptor kinase 6-like [K08291; EC 2.7.11.16]
- 100636523: beta-arrestin-2-like isoform X1 [K04439]
- 100632931: neural Wiskott-Aldrich syndrome protein-like [K23612]
- 100638556: actin-related protein 2-B [K17260]
- 100637821: actin-related protein 3 [K18584]
- 100635601: actin-related protein 2/3 complex subunit 1A-like [K05757]
- 100640441: actin-related protein 2/3 complex subunit 2-like [K05758]
- 100637197: actin-related protein 2/3 complex subunit 3-like [K05756]
- 100636857: actin-related protein 2/3 complex subunit 4 [K05755]
- 100635911: actin-related protein 2/3 complex subunit 5-like [K05754]
- 100639864: actin-related protein 2/3 complex subunit 5-like [K05754]
- 100634482: heat shock cognate 71 kDa protein-like [K03283]
- 100636184: heat shock cognate 71 kDa protein-like [K03283]
- 105312900: heat shock cognate 71 kDa protein-like [K03283]
- 100631479: WASH complex subunit SWIP-like [K18465]
- 100635478: WASH complex subunit strumpellin-like [K18464]
- 100640491: WASH complex subunit FAM21 homolog [K18462]
- 100639687: WAS protein family homolog 1-like [K18461]
- 100631744: WASH complex subunit CCDC53-like [K18463]
- 100635344: F-actin-capping protein subunit alpha-1-like [K10364]
- 100634069: F-actin-capping protein subunit beta-like [K10365]
- 100639794: vacuolar protein sorting-associated protein 29-like [K18467]
- 100638641: vacuolar protein sorting-associated protein 26B-like [K18466]
- 100640400: vacuolar protein sorting-associated protein 35-like [K18468]
- 100638426: sorting nexin-3-like [K17918]
- 100641440: STAM-binding protein-like A [K11866; EC 3.4.19.12]
- 100634257: ras-related protein rab7-like [K07897; EC 3.6.5.2]
- 100640026: hepatocyte growth factor-regulated tyrosine kinase substrate-like [K12182]
- 105312180: signal transducing adapter molecule 1-like [K04705]
- 100632371: tumor susceptibility gene 101 protein-like [K12183]
- 100637579: tumor susceptibility gene 101 protein-like [K12183]
- 100636877: uncharacterized protein LOC100636877 [K12186]
- 100640256: vacuolar protein sorting-associated protein 28 homolog [K12184]
- 100638101: vacuolar protein sorting-associated protein 37A-like [K12185]
- 105316750: vacuolar protein sorting-associated protein 37C-like [K12185]
- 100641029: vacuolar-sorting protein SNF8-like [K12188]
- 100640168: vacuolar protein-sorting-associated protein 25-like [K12189]
- 100637341: charged multivesicular body protein 6-A-like [K12195]
- 100635422: charged multivesicular body protein 4b-like [K12194]
- 100637453: charged multivesicular body protein 3-like [K12193]
- 100632271: charged multivesicular body protein 2a-like [K12191]
- 100637450: charged multivesicular body protein 2a-like [K12191]
- 100636792: charged multivesicular body protein 2b-like [K12192]
- 100640259: charged multivesicular body protein 2b-like [K12192]
- 105316090: charged multivesicular body protein 7-like [K15053]
- 109587693: charged multivesicular body protein 7-like [K15053]
- 100635058: vacuolar protein sorting-associated protein 4B-like [K12196]
- 100634739: vacuolar protein sorting-associated protein VTA1 homolog [K12199]
- 100631441: charged multivesicular body protein 1b-like [K12197]
- 100637477: charged multivesicular body protein 1a-like [K12197]
- 100638281: charged multivesicular body protein 1a-like [K12197]
- 100641684: charged multivesicular body protein 5-like [K12198]
- 100633249: IST1 homolog [K19476]
- 100639312: programmed cell death 6-interacting protein-like isoform X1 [K12200]
- 100635780: maspardin-like [K19367]
- 100640091: maspardin-like [K19367]
- 100631698: cation-independent mannose-6-phosphate receptor-like [K06564]
- 100638772: sorting nexin-2-like isoform X1 [K17917]
- 100632429: sorting nexin-6-like [K17920]
- 100642124: sorting nexin-32-like [K17920]
- 100638003: ras-like GTP-binding protein RHO [K04513]
- 100638385: ras-like GTP-binding protein RHO [K04513]
- 100638452: ras-like GTP-binding protein rhoA [K04513]
- 105312406: transforming protein RhoA-like [K04513]
- 109585694: uncharacterized protein LOC109585694 [K06278]
- 105312757: early endosome antigen 1-like [K12478]
- 100631746: ras-related protein Rab-5C-like [K07889]
- 105312761: rabenosyn-5-like [K12481]
- 100635597: RUN and FYVE domain-containing protein 2-like [K12482]
- 100636011: EH domain-containing protein 1-like [K12483]
- 100637739: vacuolar protein sorting-associated protein 45-like [K12479]
- 105311984: sorting nexin-4-like [K17919]
- 100631672: ras-related protein Rab-22A-like [K07891]
- 100636680: ras-related protein Rab-22A-like [K07891]
- 100632183: ras-related protein Rab-8A-like [K07901]
- 100637597: ras-related protein Rab-11B-like [K07905]
- 100633823: protrudin-like [K19368]
- 109588934: protrudin-like [K19368]
- 100635976: kinesin heavy chain-like isoform X1 [K10396; EC 5.6.1.3]
- 100634807: rab11 family-interacting protein 3-like isoform X1 [K12485]
- 109580514: partitioning defective 6 homolog beta-like [K06093]
- 100636609: atypical protein kinase C-like [K06069; EC 2.7.11.13]
- 100636735: cell division control protein 42 homolog [K04393]
- 100637699: cell division control protein 42 homolog [K04393]
- 100638834: cell division control protein 42 homolog [K04393]
- 100631689: probable ADP-ribosylation factor GTPase-activating protein AGD13 [K12486]
- 100632612: stromal membrane-associated protein 1-like [K12486]
- 100639317: ARF GTPase-activating protein GIT1-like [K12487]
- 100631778: arf-GAP with SH3 domain, ANK repeat and PH domain-containing protein 2-like [K12488]
- 100634911: uncharacterized protein LOC100634911 [K12489]
- 100639879: arf-GAP with Rho-GAP domain, ANK repeat and PH domain-containing protein 1-like [K18439]
- 100634243: arf-GAP with GTPase, ANK repeat and PH domain-containing protein 3-like [K12491]
- 100635982: ADP-ribosylation factor GTPase-activating protein 1-like [K12492]
- 100639351: ADP-ribosylation factor GTPase-activating protein 2-like [K12493]
- 100638669: PH and SEC7 domain-containing protein 3-like [K12494]
- 105312754: uncharacterized protein LOC105312754 [K12495]
- 100640536: cytohesin-1-like [K18441]
- 105312237: cytohesin-3-like [K18441]
- 100635516: brefeldin A-inhibited guanine nucleotide-exchange protein 1 [K18442]
- 100641667: Golgi-specific brefeldin A-resistance guanine nucleotide exchange factor 1-like [K18443]
- 100633329: uncharacterized protein LOC100633329 [K07937]
- 100633492: ADP-ribosylation factor 1-like [K07937]
- 100639641: uncharacterized protein LOC100639641 [K07937]
- 100641419: ADP-ribosylation factor-like [K07937]
- 100633115: ADP-ribosylation factor 4 [K07939]

Name of this pathway: Endocytosis - Amphimedon queenslandica (sponge)
KEGG pathway aqu04144
Class: Cellular Processes > Transport and catabolism
